Fatty acid biosynthesis in Aphanomyces invadans

Class: Lipid metabolism. Proteins placed by automatic annotation (unreviewed entries).

Member: very-long-chain (3R)-3-hydroxyacyl-CoA dehydratase (EC 4.2.1.134). Genes: DYB32_006664 (A0A3R6Z1M9)
  a very-long-chain (3R)-3-hydroxyacyl-CoA = a very-long-chain (2E)-enoyl-CoA + H2O [RHEA:45812]
